A KEGG organism pathway
Organism: Delftia lacustris (Prokaryotes > Bacteria > Betaproteobacteria > Delftia)
Projected from a reference pathway through KEGG orthologs, so not all of it need apply to this organism.

## Reaction sequence 1
1. Pimeloyl-[acyl-carrier protein] => 8-Amino-7-oxononanoate. Pimeloyl-[acyl-carrier protein] + L-Alanine <=> 8-Amino-7-oxononanoate + Acyl-carrier protein + CO2 (R10124, EC 2.3.1.47). Catalysed by 8-amino-7-oxononanoate synthase: bioF (I6G47_15120).
2. New starting compound: Pimeloyl-CoA => 8-Amino-7-oxononanoate. Pimeloyl-CoA + L-Alanine <=> 8-Amino-7-oxononanoate + CoA + CO2 (R03210, EC 2.3.1.47). Catalysed by 8-amino-7-oxononanoate synthase: bioF.
3. 8-Amino-7-oxononanoate => 7,8-Diaminononanoate. S-Adenosyl-L-methionine + 8-Amino-7-oxononanoate <=> S-Adenosyl-4-methylthio-2-oxobutanoate + 7,8-Diaminononanoate (R03231, EC 2.6.1.62). Catalysed by adenosylmethionine---8-amino-7-oxononanoate aminotransferase: I6G47_15110.
4. 7,8-Diaminononanoate => Dethiobiotin. ATP + 7,8-Diaminononanoate + CO2 <=> ADP + Orthophosphate + Dethiobiotin (R03182, EC 6.3.3.3). Catalysed by dethiobiotin synthetase: bioD (I6G47_15115).
5. Dethiobiotin => Biotin. Dethiobiotin + Sulfur donor + 2 S-Adenosyl-L-methionine + 2 e- + 2 H+ <=> Biotin + 2 L-Methionine + 2 5'-Deoxyadenosine (R01078, EC 2.8.1.6). Catalysed by biotin synthase: bioB (I6G47_05300).

## Reaction sequence 2 (genes listed for only part of it)
1. Malonyl-[acyl-carrier protein] => Malonyl-[acp] methyl ester. S-Adenosyl-L-methionine + Malonyl-[acyl-carrier protein] <=> S-Adenosyl-L-homocysteine + Malonyl-[acp] methyl ester (R09543, EC 2.1.1.197). Catalysed by malonyl-CoA O-methyltransferase: I6G47_15905.
2. Malonyl-[acp] methyl ester => 3-Ketoglutaryl-[acp] methyl ester. Malonyl-[acp] methyl ester + Malonyl-[acyl-carrier protein] <=> 3-Ketoglutaryl-[acp] methyl ester + CO2 + Acyl-carrier protein (R10115, EC 2.3.1.179, 2.3.1.41). Catalysed by 3-oxoacyl-[acyl-carrier-protein] synthase I: fabB (I6G47_18170); 3-oxoacyl-[acyl-carrier-protein] synthase II: fabF (I6G47_27225), fabF (I6G47_29680).
3. 3-Ketoglutaryl-[acp] methyl ester => 3-Hydroxyglutaryl-[acp] methyl ester. 3-Ketoglutaryl-[acp] methyl ester + NADPH + H+ <=> 3-Hydroxyglutaryl-[acp] methyl ester + NADP+ (R10116, EC 1.1.1.100). Catalysed by 3-oxoacyl-[acyl-carrier protein] reductase: I6G47_01835, I6G47_12795, I6G47_13385, I6G47_14090, I6G47_27940, I6G47_28935, fabG (I6G47_29670), I6G47_31660.
4. 3-Hydroxyglutaryl-[acp] methyl ester => Enoylglutaryl-[acp] methyl ester. 3-Hydroxyglutaryl-[acp] methyl ester <=> Enoylglutaryl-[acp] methyl ester + H2O (R10117, EC 4.2.1.59). Catalysed by 3-hydroxyacyl-[acyl-carrier-protein] dehydratase: fabZ (I6G47_31390).
5. Enoylglutaryl-[acp] methyl ester => Glutaryl-[acp] methyl ester. Enoylglutaryl-[acp] methyl ester + NADPH + H+ <=> Glutaryl-[acp] methyl ester + NADP+ (R10118, EC 1.3.1.10). Catalysed by enoyl-[acyl-carrier protein] reductase I: fabI (I6G47_08835), fabI (I6G47_20855).
6. Glutaryl-[acp] methyl ester => 3-Ketopimeloyl-[acp] methyl ester. Glutaryl-[acp] methyl ester + Malonyl-[acyl-carrier protein] <=> 3-Ketopimeloyl-[acp] methyl ester + CO2 + Acyl-carrier protein (R10119, EC 2.3.1.179, 2.3.1.41). Catalysed by 3-oxoacyl-[acyl-carrier-protein] synthase I: fabB; 3-oxoacyl-[acyl-carrier-protein] synthase II: fabF.
7. 3-Ketopimeloyl-[acp] methyl ester => 3-Hydroxypimeloyl-[acp] methyl ester. 3-Ketopimeloyl-[acp] methyl ester + NADPH + H+ <=> 3-Hydroxypimeloyl-[acp] methyl ester + NADP+ (R10120, EC 1.1.1.100). Catalysed by 3-oxoacyl-[acyl-carrier protein] reductase: I6G47_01835, I6G47_12795, I6G47_13385, I6G47_14090, I6G47_27940, I6G47_28935, fabG, I6G47_31660.
8. 3-Hydroxypimeloyl-[acp] methyl ester => Enoylpimeloyl-[acp] methyl ester. 3-Hydroxypimeloyl-[acp] methyl ester <=> Enoylpimeloyl-[acp] methyl ester + H2O (R10121, EC 4.2.1.59). Catalysed by 3-hydroxyacyl-[acyl-carrier-protein] dehydratase: fabZ.
9. Enoylpimeloyl-[acp] methyl ester => Pimeloyl-[acyl-carrier protein] methyl ester. Enoylpimeloyl-[acp] methyl ester + NADPH + H+ <=> Pimeloyl-[acyl-carrier protein] methyl ester + NADP+ (R10122, EC 1.3.1.10). Catalysed by enoyl-[acyl-carrier protein] reductase I: fabI.
10. Pimeloyl-[acyl-carrier protein] methyl ester => Pimeloyl-[acyl-carrier protein]. Reaction R09725. No gene is listed for this step.

## Further reactions
- 8-Amino-7-(carboxyamino)nonanoate => Dethiobiotin. 8-Amino-7-(carboxyamino)nonanoate + ATP <=> Dethiobiotin + ADP + Orthophosphate (R12934, EC 6.3.3.3). Catalysed by dethiobiotin synthetase: bioD.
- Biotin => Biotinyl-5'-AMP. ATP + Biotin <=> Diphosphate + Biotinyl-5'-AMP (R01074, EC 6.3.4.15). Catalysed by BirA family transcriptional regulator, biotin operon repressor / biotin---[acetyl-CoA-carboxylase] ligase: I6G47_20215.
- Biotinyl-5'-AMP => Holo-[carboxylase]. Biotinyl-5'-AMP + Apo-[carboxylase] <=> AMP + Holo-[carboxylase] (R05145, EC 6.3.4.15). Catalysed by BirA family transcriptional regulator, biotin operon repressor / biotin---[acetyl-CoA-carboxylase] ligase: I6G47_20215.

Name of this pathway: Biotin metabolism - Delftia lacustris
KEGG pathway dla00780
Class: Metabolism > Metabolism of cofactors and vitamins

Biotin (vitamin H or vitamin B7) is the essential cofactor of biotin-dependent carboxylases, such as pyruvate carboxylase and acetyl-CoA carboxylase. Mammals cannot synthesize biotin, while in bacteria, fungi, and plants it is synthesized from pimelate thioester through different pathways. In E. coli and many organisms, pimelate thioester is derived from malonyl-ACP. The pathway starts with the methylation to malonyl-ACP methyl ester, followed by the fatty acid chain elongation cycle to form pimeloyl-ACP methyl ester, which is then demethylated to form pimeloyl-ACP. Pimeloyl-ACP is converted to biotin through the final four steps in the biotin bicyclic ring assembly, which are conserved among biotin-producing organisms. In B. subtilis, biotin is derived from pimeloyl-ACP formed by oxidative cleavage of long-chain acyl-ACPs. Some bacteria synthesize biotin from pimeloyl-CoA derived from pimelate. Biotin is covalently attached to biotin-dependent carboxylase by biotin protein ligase, also known as holocarboxylase synthase in mammals, to form an active holocarboxylase. After degradation of the biotinylated carboxylase into biocytin, it is further degraded by biotinidase to release free biotin, which is recycled in holocarboxylase synthesis. Biotin is catabolized by beta-oxidation of the valeric acid side chain or oxidation of sulfur in the heterocyclic ring.

## Modules complete in this genome
- Biotin biosynthesis, pimeloyl-ACP/CoA => biotin (M00123)
